Organism: Porphyra umbilicalis. Proteins placed by automatic annotation (unreviewed entries).

Other members. Genes: BU14_0443s0008 (A0A1X6NUQ3)

Pathway: L-phenylalanine biosynthesis (amino-acid biosynthesis) in Porphyra umbilicalis.
